# Quorum sensing - Neisseria dumasiana
KEGG pathway ndu02024
Organism: Neisseria dumasiana (Prokaryotes > Bacteria > Betaproteobacteria > Neisseria)
The steps and any description are KEGG's general ones. This genome's genes are matched to them by orthology.
Class: Cellular Processes > Cellular community - prokaryotes

Interactions and regulation (reference wiring, genes placed by orthology):
* luxS is linked to R-THMF (relation type not given).

Genes:
* luxS (LVJ88_08995): S-ribosylhomocysteine lyase [K07173; EC 4.4.1.21]
* hfq (LVJ88_04255): RNA chaperone Hfq [K03666]
* trpE (LVJ88_06990): anthranilate synthase component I [K01657; EC 4.1.3.27]
* LVJ88_03600: aminodeoxychorismate/anthranilate synthase component II [K01658; EC 4.1.3.27]
* aroG (LVJ88_01255): 3-deoxy-7-phosphoheptulonate synthase AroG [K01626; EC 2.5.1.54]
* LVJ88_09815: enoyl-CoA hydratase-related protein [K13816]
* LVJ88_02550: Ig-like domain-containing protein [K20276]
* LVJ88_03620: AMP-binding protein [K01897; EC 6.2.1.3]
* LVJ88_04650: transcriptional repressor [K09823]
* ribA (LVJ88_08690): GTP cyclohydrolase II [K01497; EC 3.5.4.25]
* ribD (LVJ88_11195): bifunctional diaminohydroxyphosphoribosylaminopyrimidine deaminase/5-amino-6-(5-phosphoribosylamino)uracil reductase RibD [K11752; EC 3.5.4.26, 1.1.1.193]
* LVJ88_06110: DMT family transporter [K09936]
* LVJ88_02035: efflux transporter outer membrane subunit [K18139]
* LVJ88_00080: ABC transporter substrate-binding protein [K15580]
* LVJ88_01495: ABC transporter substrate-binding protein [K15580]
* oppB (LVJ88_00075): oligopeptide ABC transporter permease OppB [K15581]
* oppC (LVJ88_00070): oligopeptide ABC transporter permease OppC [K15582]
* oppD (LVJ88_00065): oligopeptide ABC transporter ATP-binding protein OppD [K15583]
* oppF (LVJ88_00060): murein tripeptide/oligopeptide ABC transporter ATP binding protein OppF [K10823]
* yidC (LVJ88_01295): membrane protein insertase YidC [K03217]
* secE (LVJ88_01115): preprotein translocase subunit SecE [K03073]
* secG (LVJ88_08030): preprotein translocase subunit SecG [K03075]
* secY (LVJ88_01840): preprotein translocase subunit SecY [K03076]
* yajC (LVJ88_05830): preprotein translocase subunit YajC [K03210]
* secA (LVJ88_03520): preprotein translocase subunit SecA [K03070; EC 7.4.2.8]
* ftsY (LVJ88_11585): signal recognition particle-docking protein FtsY [K03110]
* secB (LVJ88_03005): protein-export chaperone SecB [K03071]
* ffh (LVJ88_01025): signal recognition particle protein [K03106; EC 3.6.5.4]
